Carubv10011576m.g targets
Capsella rubella, PlantRegMap

Method: promoter scan with the factor's binding motif, no further support

Genes with the motif in their promoter (213):
Carubv10008993m.g, Carubv10015517m.g, Carubv10025645m.g, Carubv10025615m.g, Carubv10017651m.g, Carubv10000649m.g, Carubv10027346m.g, Carubv10012706m.g, Carubv10005126m.g, Carubv10009862m.g, Carubv10006519m.g, Carubv10027260m.g, Carubv10003113m.g, Carubv10023923m.g, Carubv10028646m.g, Carubv10011918m.g, Carubv10023403m.g, Carubv10012707m.g, Carubv10026439m.g, Carubv10006585m.g, Carubv10018492m.g, Carubv10024871m.g, Carubv10015678m.g, Carubv10011535m.g, Carubv10022334m.g,
Carubv10027408m.g, Carubv10021320m.g, Carubv10027285m.g, Carubv10008762m.g, Carubv10004391m.g, Carubv10015265m.g, Carubv10022397m.g, Carubv10026191m.g, Carubv10018159m.g, Carubv10020445m.g, Carubv10012580m.g, Carubv10021652m.g, Carubv10020611m.g, Carubv10013596m.g, Carubv10020858m.g, Carubv10013382m.g, Carubv10000579m.g, Carubv10004863m.g, Carubv10020944m.g, Carubv10023152m.g, Carubv10019599m.g, Carubv10008780m.g, Carubv10027371m.g, Carubv10020164m.g, Carubv10016788m.g,
Carubv10017555m.g, Carubv10027537m.g, Carubv10021210m.g, Carubv10016422m.g, Carubv10017388m.g, Carubv10017713m.g, Carubv10018092m.g, Carubv10021115m.g, Carubv10008933m.g, Carubv10021520m.g, Carubv10001301m.g, Carubv10020543m.g, Carubv10004032m.g, Carubv10010110m.g, Carubv10013988m.g, Carubv10017476m.g, Carubv10003067m.g, Carubv10024552m.g, Carubv10018318m.g, Carubv10013853m.g, Carubv10012240m.g, Carubv10014379m.g, Carubv10016973m.g, Carubv10018628m.g, Carubv10004815m.g,
Carubv10005051m.g, Carubv10022654m.g, Carubv10013973m.g, Carubv10006528m.g, Carubv10024247m.g, Carubv10011516m.g, Carubv10008183m.g, Carubv10019057m.g, Carubv10020932m.g, Carubv10017247m.g, Carubv10023998m.g, Carubv10001335m.g, Carubv10028489m.g, Carubv10015251m.g, Carubv10010298m.g, Carubv10018520m.g, Carubv10015873m.g, Carubv10005141m.g, Carubv10024878m.g, Carubv10003779m.g, Carubv10022158m.g, Carubv10013465m.g, Carubv10004973m.g, Carubv10026319m.g, Carubv10022460m.g,
Carubv10024555m.g, Carubv10006417m.g, Carubv10009825m.g, Carubv10010492m.g, Carubv10019041m.g, Carubv10014783m.g, Carubv10004940m.g, Carubv10003291m.g, Carubv10019906m.g, Carubv10002282m.g, Carubv10008728m.g, Carubv10015568m.g, Carubv10000828m.g, Carubv10015300m.g, Carubv10018841m.g, Carubv10002029m.g, Carubv10017806m.g, Carubv10006768m.g, Carubv10000749m.g, Carubv10027810m.g, Carubv10001132m.g, Carubv10003288m.g, Carubv10020167m.g, Carubv10015163m.g, Carubv10022572m.g,
Carubv10002446m.g, Carubv10024466m.g, Carubv10018478m.g, Carubv10001499m.g, Carubv10011800m.g, Carubv10024477m.g, Carubv10007087m.g, Carubv10005952m.g, Carubv10014841m.g, Carubv10011463m.g, Carubv10026894m.g, Carubv10025974m.g, Carubv10003369m.g, Carubv10001302m.g, Carubv10024581m.g, Carubv10016530m.g, Carubv10012256m.g, Carubv10018192m.g, Carubv10010139m.g, Carubv10018259m.g, Carubv10005043m.g, Carubv10012917m.g, Carubv10017383m.g, Carubv10018397m.g, Carubv10002380m.g,
Carubv10002826m.g, Carubv10026925m.g, Carubv10021273m.g, Carubv10004525m.g, Carubv10007226m.g, Carubv10018106m.g, Carubv10000587m.g, Carubv10006481m.g, Carubv10004950m.g, Carubv10020166m.g, Carubv10004194m.g, Carubv10004434m.g, Carubv10009903m.g, Carubv10021179m.g, Carubv10003133m.g, Carubv10020958m.g, Carubv10013323m.g, Carubv10013541m.g, Carubv10007800m.g, Carubv10022710m.g, Carubv10022224m.g, Carubv10006195m.g, Carubv10007351m.g, Carubv10005674m.g, Carubv10018802m.g,
Carubv10022281m.g, Carubv10014485m.g, Carubv10015645m.g, Carubv10000210m.g, Carubv10023950m.g, Carubv10008589m.g, Carubv10019751m.g, Carubv10026073m.g, Carubv10008178m.g, Carubv10021683m.g, Carubv10022398m.g, Carubv10002454m.g, Carubv10000228m.g, Carubv10016604m.g, Carubv10017032m.g, Carubv10002689m.g, Carubv10018930m.g, Carubv10021764m.g, Carubv10002978m.g, Carubv10025255m.g, Carubv10000287m.g, Carubv10012536m.g, Carubv10021940m.g, Carubv10023788m.g, Carubv10020380m.g,
Carubv10006169m.g, Carubv10010616m.g, Carubv10010915m.g, Carubv10020294m.g, Carubv10025042m.g, Carubv10025280m.g, Carubv10026099m.g, Carubv10022977m.g, Carubv10010938m.g, Carubv10002750m.g, Carubv10014148m.g, Carubv10009817m.g, Carubv10002771m.g
